Organism: Vitis vinifera
Source: PlantRegMap
Method: promoter scan with the factor's binding motif, no further support

Genes with the motif in their promoter (334):
GSVIVG01017324001, GSVIVG01017954001, GSVIVG01020548001, GSVIVG01001260001, GSVIVG01038290001, GSVIVG01000123001, GSVIVG01019484001, GSVIVG01035749001, GSVIVG01013313001, GSVIVG01030643001, GSVIVG01010267001, GSVIVG01021653001, GSVIVG01027246001, GSVIVG01026869001, GSVIVG01027440001, GSVIVG01007239001, GSVIVG01025051001, GSVIVG01014081001, GSVIVG01000800001, GSVIVG01008161001, GSVIVG01005281001, GSVIVG01031035001, GSVIVG01015037001, GSVIVG01029161001, GSVIVG01015585001,
GSVIVG01009290001, GSVIVG01012193001, GSVIVG01032270001, GSVIVG01029171001, GSVIVG01019850001, GSVIVG01023903001, GSVIVG01036529001, GSVIVG01013015001, GSVIVG01007204001, GSVIVG01016322001, GSVIVG01027931001, GSVIVG01017975001, GSVIVG01032751001, GSVIVG01021161001, GSVIVG01035760001, GSVIVG01025318001, GSVIVG01003753001, GSVIVG01008516001, GSVIVG01002793001, GSVIVG01011671001, GSVIVG01015361001, GSVIVG01035370001, GSVIVG01018090001, GSVIVG01009175001, GSVIVG01021459001,
GSVIVG01031118001, GSVIVG01037875001, GSVIVG01035603001, GSVIVG01018103001, GSVIVG01010341001, GSVIVG01012887001, GSVIVG01004820001, GSVIVG01013386001, GSVIVG01016847001, GSVIVG01016887001, GSVIVG01027154001, GSVIVG01032979001, GSVIVG01025043001, GSVIVG01000116001, GSVIVG01008416001, GSVIVG01015788001, GSVIVG01035417001, GSVIVG01034221001, GSVIVG01033412001, GSVIVG01017332001, GSVIVG01035348001, GSVIVG01019962001, GSVIVG01004775001, GSVIVG01024167001, GSVIVG01031973001,
GSVIVG01007807001, GSVIVG01011737001, GSVIVG01028887001, GSVIVG01009071001, GSVIVG01019453001, GSVIVG01026852001, GSVIVG01008421001, GSVIVG01031823001, GSVIVG01002735001, GSVIVG01009759001, GSVIVG01033811001, GSVIVG01034681001, GSVIVG01030771001, GSVIVG01022376001, GSVIVG01018910001, GSVIVG01019848001, GSVIVG01007963001, GSVIVG01008915001, GSVIVG01023875001, GSVIVG01016438001, GSVIVG01006895001, GSVIVG01008844001, GSVIVG01009065001, GSVIVG01007964001, GSVIVG01009459001,
GSVIVG01002630001, GSVIVG01021001001, GSVIVG01014427001, GSVIVG01033622001, GSVIVG01026636001, GSVIVG01035602001, GSVIVG01009194001, GSVIVG01038270001, GSVIVG01010593001, GSVIVG01007275001, GSVIVG01009059001, GSVIVG01015895001, GSVIVG01003609001, GSVIVG01014210001, GSVIVG01028033001, GSVIVG01034152001, GSVIVG01005751001, GSVIVG01027534001, GSVIVG01037299001, GSVIVG01007760001, GSVIVG01036059001, GSVIVG01031605001, GSVIVG01029165001, GSVIVG01021854001, GSVIVG01021564001,
GSVIVG01003427001, GSVIVG01009373001, GSVIVG01028987001, GSVIVG01033502001, GSVIVG01002746001, GSVIVG01007844001, GSVIVG01012622001, GSVIVG01012226001, GSVIVG01033536001, GSVIVG01022645001, GSVIVG01006478001, GSVIVG01007577001, GSVIVG01008469001, GSVIVG01009919001, GSVIVG01003188001, GSVIVG01027473001, GSVIVG01019252001, GSVIVG01019383001, GSVIVG01011581001, GSVIVG01023726001, GSVIVG01004774001, GSVIVG01035247001, GSVIVG01018281001, GSVIVG01025494001, GSVIVG01006470001,
GSVIVG01036110001, GSVIVG01014662001, GSVIVG01011034001, GSVIVG01018052001, GSVIVG01019555001, GSVIVG01035563001, GSVIVG01006712001, GSVIVG01017974001, GSVIVG01033959001, GSVIVG01012068001, GSVIVG01038666001, GSVIVG01015789001, GSVIVG01025534001, GSVIVG01001225001, GSVIVG01026782001, GSVIVG01031711001, GSVIVG01020737001, GSVIVG01012762001, GSVIVG01032746001, GSVIVG01034823001, GSVIVG01023259001, GSVIVG01030260001, GSVIVG01031470001, GSVIVG01002544001, GSVIVG01038760001,
GSVIVG01015176001, GSVIVG01018153001, GSVIVG01034155001, GSVIVG01021137001, GSVIVG01008306001, GSVIVG01027470001, GSVIVG01029044001, GSVIVG01021533001, GSVIVG01032047001, GSVIVG01003767001, GSVIVG01015449001, GSVIVG01012547001, GSVIVG01031544001, GSVIVG01029166001, GSVIVG01021150001, GSVIVG01003345001, GSVIVG01021526001, GSVIVG01020584001, GSVIVG01036557001, GSVIVG01015563001, GSVIVG01012495001, GSVIVG01033406001, GSVIVG01018409001, GSVIVG01007575001, GSVIVG01022506001,
GSVIVG01017926001, GSVIVG01033129001, GSVIVG01033313001, GSVIVG01024794001, GSVIVG01025798001, GSVIVG01027069001, GSVIVG01010694001, GSVIVG01037253001, GSVIVG01009426001, GSVIVG01026739001, GSVIVG01015355001, GSVIVG01033537001, GSVIVG01004966001, GSVIVG01019222001, GSVIVG01036302001, GSVIVG01012205001, GSVIVG01025465001, GSVIVG01025851001, GSVIVG01019448001, GSVIVG01012789001, GSVIVG01035843001, GSVIVG01008257001, GSVIVG01034695001, GSVIVG01037451001, GSVIVG01027155001,
GSVIVG01008631001, GSVIVG01009203001, GSVIVG01003749001, GSVIVG01018630001, GSVIVG01012224001, GSVIVG01038080001, GSVIVG01010733001, GSVIVG01007009001, GSVIVG01017495001, GSVIVG01038567001, GSVIVG01034022001, GSVIVG01030233001, GSVIVG01029057001, GSVIVG01024928001, GSVIVG01037177001, GSVIVG01029758001, GSVIVG01001463001, GSVIVG01003648001, GSVIVG01027472001, GSVIVG01000278001, GSVIVG01033466001, GSVIVG01038795001, GSVIVG01019052001, GSVIVG01014451001, GSVIVG01035079001,
GSVIVG01036389001, GSVIVG01012654001, GSVIVG01016996001, GSVIVG01013379001, GSVIVG01035424001, GSVIVG01025852001, GSVIVG01032600001, GSVIVG01003773001, GSVIVG01022324001, GSVIVG01009575001, GSVIVG01032968001, GSVIVG01008876001, GSVIVG01034129001, GSVIVG01009806001, GSVIVG01007344001, GSVIVG01023893001, GSVIVG01022392001, GSVIVG01029250001, GSVIVG01037758001, GSVIVG01015780001, GSVIVG01012015001, GSVIVG01027477001, GSVIVG01030372001, GSVIVG01015053001, GSVIVG01014840001,
GSVIVG01009624001, GSVIVG01020823001, GSVIVG01003247001, GSVIVG01012583001, GSVIVG01009918001, GSVIVG01000623001, GSVIVG01036964001, GSVIVG01015816001, GSVIVG01035144001, GSVIVG01000327001, GSVIVG01019914001, GSVIVG01025221001, GSVIVG01004282001, GSVIVG01038672001, GSVIVG01031683001, GSVIVG01031380001, GSVIVG01027854001, GSVIVG01008082001, GSVIVG01008005001, GSVIVG01005210001, GSVIVG01033779001, GSVIVG01017073001, GSVIVG01007522001, GSVIVG01013273001, GSVIVG01034054001,
GSVIVG01019789001, GSVIVG01025505001, GSVIVG01017826001, GSVIVG01033764001, GSVIVG01003836001, GSVIVG01029974001, GSVIVG01032937001, GSVIVG01013387001, GSVIVG01016870001, GSVIVG01011482001, GSVIVG01015308001, GSVIVG01024518001, GSVIVG01017899001, GSVIVG01015781001, GSVIVG01003127001, GSVIVG01028192001, GSVIVG01030624001, GSVIVG01019382001, GSVIVG01023534001, GSVIVG01024577001, GSVIVG01012309001, GSVIVG01000648001, GSVIVG01026980001, GSVIVG01024773001, GSVIVG01033278001,
GSVIVG01021398001, GSVIVG01025005001, GSVIVG01011527001, GSVIVG01002415001, GSVIVG01000818001, GSVIVG01003344001, GSVIVG01032327001, GSVIVG01011899001, GSVIVG01012504001

Regulon: GSVIVG01004860001 targets
